# Aminoacyl-tRNA biosynthesis - Caulobacter vibrioides NA1000
KEGG pathway ccs00970
Organism: Caulobacter vibrioides NA1000 (Prokaryotes > Bacteria > Alphaproteobacteria > Caulobacter)
Genes are placed on KEGG's reference pathway by orthology. The organism may not use every step.
Class: Genetic Information Processing > Translation

## Reactions
* L-Glutamate => L-Glutamyl-tRNA(Glu). tRNA(Glu) + L-Glutamate + ATP <=> L-Glutamyl-tRNA(Glu) + Diphosphate + AMP (R05578, EC 6.1.1.17). Catalysed by glutamyl-tRNA synthetase: CCNA_01982.

## Other genes on the map
* CCNA_R0067: tRNA-Ala [K14218]
* CCNA_R0085: tRNA-Ala [K14218]
* CCNA_R0089: tRNA-Ala [K14218]
* CCNA_R0091: tRNA-Ala [K14218]
* CCNA_R0003: tRNA-Arg [K14219]
* CCNA_R0008: tRNA-Arg [K14219]
* CCNA_R0010: tRNA-Arg [K14219]
* CCNA_R0039: tRNA-Arg [K14219]
* CCNA_R0033: tRNA-Asn [K14220]
* CCNA_R0034: tRNA-Asn [K14220]
* CCNA_R0045: tRNA-Asp [K14221]
* CCNA_R0046: tRNA-Asp [K14221]
* CCNA_R0060: tRNA-Cys [K14222]
* CCNA_R0022: tRNA-Gln [K14223]
* CCNA_R0036: tRNA-Glu [K14224]
* CCNA_R0037: tRNA-Glu [K14224]
* CCNA_R0026: tRNA-Gly [K14225]
* CCNA_R0027: tRNA-Gly [K14225]
* CCNA_R0031: tRNA-Gly [K14225]
* CCNA_R0054: tRNA-Gly [K14225]
* CCNA_R0057: tRNA-His [K14226]
* CCNA_R0068: tRNA-Ile [K14227]
* CCNA_R0086: tRNA-Ile [K14227]
* CCNA_R0048: tRNA-Leu [K14228]
* CCNA_R0052: tRNA-Leu [K14228]
* CCNA_R0053: tRNA-Leu [K14228]
* CCNA_R0071: tRNA-Leu [K14228]
* CCNA_R0090: tRNA-Leu [K14228]
* CCNA_R0028: tRNA-Lys [K14229]
* CCNA_R0041: tRNA-Lys [K14229]
* CCNA_R0023: tRNA-Met [K14230]
* CCNA_R0055: tRNA-Ile [K14230]
* CCNA_R0064: tRNA-Met [K14230]
* CCNA_R0075: tRNA-Met [K14230]
* CCNA_R0082: tRNA-Met [K14230]
* CCNA_R0058: tRNA-Phe [K14231]
* CCNA_R0021: tRNA-Pro [K14232]
* CCNA_R0035: tRNA-Pro [K14232]
* CCNA_R0038: tRNA-Pro [K14232]
* CCNA_R0007: tRNA-Ser [K14233]
* CCNA_R0024: tRNA-Ser [K14233]
* CCNA_R0043: tRNA-Ser [K14233]
* CCNA_R0062: tRNA-Ser [K14233]
* CCNA_R0001: tRNA-Thr [K14234]
* CCNA_R0029: tRNA-Thr [K14234]
* CCNA_R0059: tRNA-Thr [K14234]
* CCNA_R0076: tRNA-Trp [K14235]
* CCNA_R0030: tRNA-Tyr [K14236]
* CCNA_R0015: tRNA-Val [K14237]
* CCNA_R0047: tRNA-Val [K14237]
* CCNA_R0056: tRNA-Val [K14237]
* CCNA_02519: aspartyl/glutamyl-tRNA(Asn/Gln) amidotransferase subunit
* CCNA_02518: aspartyl/glutamyl-tRNA(Asn/Gln) amidotransferase subunit
* CCNA_02520: aspartyl/glutamyl-tRNA(Asn/Gln) amidotransferase subunit
